EMBL GEMs Liberibacter crescens BT 1: Transport, extracellular
Organism: Liberibacter crescens BT 1
24 reactions and 3 genes.
The model file names no subsystems; reactions are grouped by the subsystem or pathway that their identifiers have in BiGG, VMH, KEGG or MetaCyc, so a group may be only a fragment of its pathway.

- 4-Aminobutanoate [extracellular space] + H+ [extracellular space] ⇌ 4-Aminobutanoate [cytosol] + H+ [cytosol]. 4 aminobutyrate reversible transport in via proton symport, no gene assigned.
- Acetaldehyde [extracellular space] ⇌ Acetaldehyde [cytosol]. Acetaldehyde reversible transport, spontaneous (no gene).
- 2-Oxoglutarate [extracellular space] + H+ [extracellular space] ⇌ 2-Oxoglutarate [cytosol] + H+ [cytosol]. 2 oxoglutarate reversible transport via symport, encoded by WP_015272537.1.
- D Arabinose [extracellular space] ⇌ D Arabinose [cytosol]. D arabinose reversible transport, no gene assigned.
- L-Aspartate [extracellular space] + 2 H+ [extracellular space] → L-Aspartate [cytosol] + 2 H+ [cytosol]. Aspartate transport via proton symport (2 H), encoded by WP_015272789.1.
- Butyrate (n-C4:0) [extracellular space] + H+ [extracellular space] ⇌ Butyrate (n-C4:0) [cytosol] + H+ [cytosol]. Butyrate transport via proton symport, reversible, no gene assigned.
- Benzoate [extracellular space] ⇌ Benzoate [cytosol]. Benzoate transport (diffusion), spontaneous (no gene).
- Choline [extracellular space] + H+ [extracellular space] ⇌ Choline [cytosol] + H+ [cytosol]. Choline transport via proton symport, no gene assigned.
- CO2 [extracellular space] ⇌ CO2 [cytosol]. CO2 transporter via diffusion, spontaneous (no gene).
- H+ [extracellular space] + D-Lactate [extracellular space] ⇌ H+ [cytosol] + D-Lactate [cytosol]. D lactate transport via proton symport, no gene assigned.
- Ethanolamine [extracellular space] ⇌ Ethanolamine [cytosol]. Ethanolamine transport via diffusion  extracellular, no gene assigned.
- Fumarate [extracellular space] + 2 H+ [extracellular space] → Fumarate [cytosol] + 2 H+ [cytosol]. Fumarate transport via proton symport (2 H), encoded by WP_015272789.1.
- D-Glucose [extracellular space] + H+ [extracellular space] → D-Glucose [cytosol] + H+ [cytosol]. D-glucose transport in via proton symport, encoded by WP_015272980.1.
- H2O [extracellular space] ⇌ H2O [cytosol]. H2O transport via diffusion, spontaneous (no gene).
- Hydrogen sulfide [extracellular space] ⇌ Hydrogen sulfide [cytosol]. H2St, spontaneous (no gene).
- 2 H+ [extracellular space] + L-Malate [extracellular space] → 2 H+ [cytosol] + L-Malate [cytosol]. Malate transport via proton symport (2 H), encoded by WP_015272789.1.
- Methanol [extracellular space] ⇌ Methanol [cytosol]. Methanol diffusion, no gene assigned.
- Ammonium [extracellular space] ⇌ Ammonium [cytosol]. Ammonia reversible transport, spontaneous (no gene).
- H+ [extracellular space] + NMN [extracellular space] → H+ [cytosol] + NMN [cytosol]. Nmntp, no gene assigned.
- O2 [extracellular space] ⇌ O2 [cytosol]. O2 transport  diffusion, spontaneous (no gene).
- H+ [extracellular space] + L-Proline [extracellular space] ⇌ H+ [cytosol] + L-Proline [cytosol]. L proline reversible transport via proton symport, encoded by WP_015272537.1.
- Spermidine [cytosol] + H+ [extracellular space] → H+ [cytosol] + Spermidine [extracellular space]. Spermidine transport out via proton antiport, no gene assigned.
- 2 H+ [extracellular space] + Succinate [extracellular space] → 2 H+ [cytosol] + Succinate [cytosol]. Succinate transport via proton symport (2 H), encoded by WP_015272789.1.
- H+ [extracellular space] + Succinate [extracellular space] ⇌ H+ [cytosol] + Succinate [cytosol]. Succinate transport via proton symport, no gene assigned.

Genes: WP_015272537.1, WP_015272789.1, WP_015272980.1